One subsystem of EMBL GEMs Acidiphilium angustum ATCC 35903, a genome-scale metabolic model of Acidiphilium angustum ATCC 35903: 80 reactions and 6 genes.
The model file names no subsystems; reactions are grouped by the subsystem or pathway that their identifiers have in BiGG, VMH, KEGG or MetaCyc, so a group may be only a fragment of its pathway.

1. D Glycerate 2 phosphate transport via diffusion extracellular to periplasm
   D-Glycerate 2-phosphate [extracellular space] <=> D-Glycerate 2-phosphate [periplasm]
   Genes: WP_029312230.1

2. 3 hydroxyphenylacetic acid transport via diffusion extracellular to periplasm
   3 Hydroxyphenylacetic acid [extracellular space] <=> 3 Hydroxyphenylacetic acid [periplasm]
   Genes: WP_029311962.1 or WP_029312230.1

3. LalaDgluMdap (tripeptide) transport via diffusion (extracellular to periplasm)
   L-alanine-D-glutamate-meso-2,6-diaminoheptanedioate [extracellular space] <=> L-alanine-D-glutamate-meso-2,6-diaminoheptanedioate [periplasm]

4. 3 Phospho D glycerate transport via diffusion extracellular to periplasm
   3-Phospho-D-glycerate [extracellular space] <=> 3-Phospho-D-glycerate [periplasm]
   Genes: WP_029312230.1

5. Cisaconitat transport via diffusion extracellular to periplasm
   Cis-Aconitate [extracellular space] <=> Cis-Aconitate [periplasm]
   Genes: WP_029312230.1

6. Acetate transport via diffusion (extracellular to periplasm)
   Acetate [extracellular space] <=> Acetate [periplasm]
   Genes: WP_029312502.1

7. Allantoin transport via diffusion (extracellular to periplasm)
   Allantoin [extracellular space] <=> Allantoin [periplasm]

8. Arsenite transport via diffusion (extracellular to periplasm)
   Arsenite [extracellular space] <=> Arsenite [periplasm]

9. Butanesulfonate transport via diffusion (extracellular to periplasm)
   Butanesulfonate [extracellular space] <=> Butanesulfonate [periplasm]
   Genes: WP_029312502.1

10. Butyrate transport via diffusion (extracellular to periplasm)
   Butyrate (n-C4:0) [extracellular space] <=> Butyrate (n-C4:0) [periplasm]
   Genes: WP_029312502.1

11. Calcium (Ca+2) transport via diffusion (extracellular to periplasm), EC 3.6.3.8
   Calcium [extracellular space] <=> Calcium [periplasm]
   Genes: WP_029312502.1

12. Cadmium (Cd+2) transport via diffusion (extracellular to periplasm)
   Cadmium [extracellular space] <=> Cadmium [periplasm]
   Genes: WP_029312502.1

13. L-Cysteinylglycine transport via diffusion (extracellular to periplasm)
   Cys-Gly [extracellular space] <=> Cys-Gly [periplasm]

14. Cellobiose transport transport via diffusion extracellular to periplasm
   Cellobiose [extracellular space] <=> Cellobiose [periplasm]
   Genes: WP_029311962.1 or WP_029312230.1

15. Cellobiose transport via permease
   Cellobiose [periplasm] => Cellobiose [cytosol]

16. Chloride (Cl-1) transport via diffusion (extracellular to periplasm)
   Chloride [extracellular space] <=> Chloride [periplasm]
   Genes: WP_029312502.1

17. CO2 transport via diffusion (extracellular to periplasm)
   CO2 [extracellular space] <=> CO2 [periplasm]
   Genes: WP_029312502.1

18. Cobalt (Co+2) transport via diffusion (extracellular to periplasm)
   Co2+ [extracellular space] <=> Co2+ [periplasm]
   Genes: WP_029312502.1

19. Copper (Cu+2) transport via diffusion (extracellular to periplasm)
   Cu2+ [extracellular space] <=> Cu2+ [periplasm]
   Genes: WP_029312502.1

20. Copper (Cu+1) transport via diffusion (extracellular to periplasm)
   Cu+ [extracellular space] <=> Cu+ [periplasm]
   Genes: WP_029312502.1

21. L-cysteine transport via diffusion (extracellular to periplasm)
   L-Cysteine [extracellular space] <=> L-Cysteine [periplasm]

22. D-arabinose transport via diffusion (extracellular to periplasm)
   D Arabinose [extracellular space] <=> D Arabinose [periplasm]
   Genes: WP_029311962.1 or WP_029312230.1

23. Decanoate transport via diffusion (extracellular to periplasm)
   Decanoate (n-C10:0) [extracellular space] <=> Decanoate (n-C10:0) [periplasm]

24. D-lactate transport via diffusion (extracellular to periplasm)
   D-Lactate [extracellular space] <=> D-Lactate [periplasm]

25. Deoxyribose transport via diffusion extracellular to periplasm
   Deoxyribose [extracellular space] <=> Deoxyribose [periplasm]
   Genes: WP_029312230.1

26. Ethanol transport via diffusion (extracellular to periplasm)
   Ethanol [extracellular space] <=> Ethanol [periplasm]
   Genes: WP_029312502.1

27. Iron (II) transport via diffusion (extracellular to periplasm)
   Fe2+ [extracellular space] <=> Fe2+ [periplasm]
   Genes: WP_029312502.1

28. Iron (III) transport via diffusion (extracellular to periplasm)
   Fe3+ [extracellular space] <=> Fe3+ [periplasm]
   Genes: WP_029312502.1

29. Formamide transport via diffusion extracellular to periplasm
   Formamide [extracellular space] <=> Formamide [periplasm]
   Genes: WP_029312230.1

30. Formate transport via diffusion (extracellular to periplasm)
   Formate [extracellular space] <=> Formate [periplasm]
   Genes: WP_029312502.1

31. D-fructose transport via diffusion (extracellular to periplasm)
   D-Fructose [extracellular space] <=> D-Fructose [periplasm]

32. Glycero-3-phosphocholine transport via diffusion (extracellular to periplasm)
   Sn-Glycero-3-phosphocholine [extracellular space] <=> Sn-Glycero-3-phosphocholine [periplasm]

33. Glycero-3-phospho-1-inositol transport via diffusion (extracellular to periplasm)
   Sn-Glycero-3-phospho-1-inositol [extracellular space] <=> Sn-Glycero-3-phospho-1-inositol [periplasm]

34. Glycerophosphserine transport via diffusion (extracellular to periplasm)
   Glycerophosphoserine [extracellular space] <=> Glycerophosphoserine [periplasm]

35. L-galactonate transport via diffusion (extracellular to periplasm)
   L-Galactonate [extracellular space] <=> L-Galactonate [periplasm]

36. Glucose transport via diffusion (extracellular to periplasm)
   D-Glucose [extracellular space] <=> D-Glucose [periplasm]
   Genes: WP_081849272.1

37. D-glucuronat transport via diffusion (extracellular to periplasm)
   D-Glucuronate [extracellular space] <=> D-Glucuronate [periplasm]
   Genes: WP_029312502.1

38. Glycine betaine transport via diffusion (extracellular to periplasm)
   Glycine betaine [extracellular space] <=> Glycine betaine [periplasm]

39. Glycerol-2-phosphate transport via diffusion (extracellular to periplasm)
   Glycerol 2-phosphate [extracellular space] <=> Glycerol 2-phosphate [periplasm]

40. Glycerol transport via diffusion (extracellular to periplasm)
   Glycerol [extracellular space] <=> Glycerol [periplasm]
   Genes: WP_029312502.1 or WP_081849272.1

41. Glutathione transport via diffusion (extracellular to periplasm)
   Reduced glutathione [extracellular space] <=> Reduced glutathione [periplasm]

42. H2O transport via diffusion (extracellular to periplasm)
   H2O [extracellular space] <=> H2O [periplasm]
   Genes: WP_029310558.1 or WP_029311474.1 or WP_029312502.1 (can also be spontaneous)

43. Hydrogen transport via diffusion (extracellular to periplasm)
   H2 [extracellular space] <=> H2 [periplasm]
   Genes: WP_029312502.1

44. 3-(3-hydroxyphenyl)propionate transport via diffusion (extracellular to periplasm)
   3-(3-hydroxy-phenyl)propionate [extracellular space] <=> 3-(3-hydroxy-phenyl)propionate [periplasm]

45. Proton transport via diffusion (extracellular to periplasm)
   H+ [extracellular space] <=> H+ [periplasm]
   Genes: WP_029312502.1

46. Hexanoate transport via diffusion (extracellular to periplasm)
   Hexanoate (n-C6:0) [extracellular space] <=> Hexanoate (n-C6:0) [periplasm]

47. Hypoxanthine transport via diffusion (extracellular to periplasm)
   Hypoxanthine [extracellular space] <=> Hypoxanthine [periplasm]
   Genes: WP_029312502.1

48. Citrate transport via diffusion extracellular to periplasm
   Isocitrate [extracellular space] <=> Isocitrate [periplasm]
   Genes: WP_029312230.1

49. L-isoleucine transport via diffusion (extracellular to periplasm)
   L-Isoleucine [extracellular space] <=> L-Isoleucine [periplasm]
   Genes: WP_029312502.1

50. Potassium transport via diffusion (extracellular to periplasm)
   Potassium [extracellular space] <=> Potassium [periplasm]
   Genes: WP_029312502.1

51. L-leucine transport via diffusion (extracellular to periplasm)
   L-Leucine [extracellular space] <=> L-Leucine [periplasm]
   Genes: WP_029312502.1

52. L-lactate transport via diffusion (extracellular to periplasm)
   L-Lactate [extracellular space] <=> L-Lactate [periplasm]

53. Melibiose transport via diffusion (extracellular to periplasm)
   Melibiose [extracellular space] <=> Melibiose [periplasm]

54. Methanol transport via diffusion (extracellular to periplasm)
   Methanol [extracellular space] <=> Methanol [periplasm]
   Genes: WP_029312502.1

55. Magnesium (Mg+2) transport via diffusion (extracellular to periplasm)
   Magnesium [extracellular space] <=> Magnesium [periplasm]
   Genes: WP_029312502.1

56. Manganese (Mn+2) transport via diffusion (extracellular to periplasm)
   Mn2+ [extracellular space] <=> Mn2+ [periplasm]
   Genes: WP_029312502.1

57. Methanesulfonate transport via diffusion (extracellular to periplasm)
   Methanesulfonate [extracellular space] <=> Methanesulfonate [periplasm]
   Genes: WP_029312502.1

58. Sodium transport via diffusion (extracellular to periplasm)
   Sodium [extracellular space] <=> Sodium [periplasm]
   Genes: WP_029312502.1

59. Ammonia transport via diffusion (extracellular to periplasm)
   Ammonium [extracellular space] <=> Ammonium [periplasm]
   Genes: WP_029312502.1 (can also be spontaneous)

60. Nickel transport via diffusion (extracellular to periplasm)
   Nickel [extracellular space] <=> Nickel [periplasm]
   Genes: WP_029312502.1

61. Nitrite transport via diffusion (extracellular to periplasm)
   Nitrite [extracellular space] <=> Nitrite [periplasm]
   Genes: WP_029312502.1

62. Nitrate transport via diffusion (extracellular to periplasm)
   Nitrate [extracellular space] <=> Nitrate [periplasm]
   Genes: WP_029312502.1

63. Oxaloacetate transport via diffusion extracellular to periplasm, EC 5.3.2.2
   Oxaloacetate [extracellular space] <=> Oxaloacetate [periplasm]
   Genes: WP_029312230.1

64. Octanoate transport via diffusion (extracellular to periplasm)
   Octanoate (n-C8:0) [extracellular space] <=> Octanoate (n-C8:0) [periplasm]

65. Phosphate transport via diffusion (extracellular to periplasm)
   Phosphate [extracellular space] <=> Phosphate [periplasm]
   Genes: WP_029312502.1

66. Propionate transport via diffusion
   Propionate (n-C3:0) [extracellular space] <=> Propionate (n-C3:0) [periplasm]
   Genes: WP_029312502.1

67. L-Prolinylglycine transport via diffusion (extracellular to periplasm)
   L-Prolinylglycine [extracellular space] <=> L-Prolinylglycine [periplasm]

68. L-proline transport via diffusion (extracellular to periplasm)
   L-Proline [extracellular space] <=> L-Proline [periplasm]

69. Putrescine transport via diffusion (extracellular to periplasm)
   Putrescine [extracellular space] <=> Putrescine [periplasm]

70. Pyruvate transport via diffusion (extracellular to periplasm)
   Pyruvate [extracellular space] <=> Pyruvate [periplasm]
   Genes: WP_029312502.1

71. Raffinose transport transport via diffusion extracellular to periplasm
   Raffinose [extracellular space] <=> Raffinose [periplasm]
   Genes: WP_029311962.1 or WP_029312230.1

72. Ribose transport via diffusion (extracellular to periplasm)
   D-Ribose [extracellular space] <=> D-Ribose [periplasm]

73. Sulfate transport via diffusion (extracellular to periplasm)
   Sulfate [extracellular space] <=> Sulfate [periplasm]
   Genes: WP_029312502.1

74. D-tartrate transport via diffusion (extracellular to periplasm)
   D-tartrate [extracellular space] <=> D-tartrate [periplasm]

75. Taurine transport via diffusion (extracellular to periplasm)
   Taurine [extracellular space] <=> Taurine [periplasm]
   Genes: WP_029312502.1

76. Tetrathionate transport via diffusion extracellular to periplasm
   Tetrathionate [extracellular space] <=> Tetrathionate [periplasm]
   Genes: WP_029312230.1

77. L-threonine transport via diffusion (extracellular to periplasm)
   L-Threonine [extracellular space] <=> L-Threonine [periplasm]

78. Thiosulfate transport via diffusion (extracellular to periplasm)
   Thiosulfate [extracellular space] <=> Thiosulfate [periplasm]
   Genes: WP_029312502.1

79. L-valine transport via diffusion (extracellular to periplasm)
   L-Valine [extracellular space] <=> L-Valine [periplasm]
   Genes: WP_029312502.1

80. Zinc (Zn+2) transport via diffusion (extracellular to periplasm)
   Zinc [extracellular space] <=> Zinc [periplasm]
   Genes: WP_029312502.1

Subsystem: Transport, Outer Membrane Porin